L-serine biosynthesis in Pseudomonas tritici

Class: Amino-acid biosynthesis. Proteins placed by automatic annotation (unreviewed entries).

Sub-pathway: L-serine from 3-phospho-D-glycerate
Step 1 of 3: phosphoglycerate dehydrogenase (EC 1.1.1.95); 2-oxoglutarate reductase (EC 1.1.1.399). Genes: serA (HU722_0028130, A0A8I0D1R2)
  (2R)-3-phosphoglycerate + NAD(+) = 3-phosphooxypyruvate + NADH + H(+) [RHEA:12641]
  (R)-2-hydroxyglutarate + NAD(+) = 2-oxoglutarate + NADH + H(+) [RHEA:49612]
Step 2 of 3: phosphoserine transaminase (EC 2.6.1.52). Genes: serC (HU722_0009185, A0A8H9YTW9), serC (HU722_0019705, A0A8H9Z2D9)
  O-phospho-L-serine + 2-oxoglutarate = 3-phosphooxypyruvate + L-glutamate [RHEA:14329]
  4-(phosphooxy)-L-threonine + 2-oxoglutarate = (R)-3-hydroxy-2-oxo-4-phosphooxybutanoate + L-glutamate [RHEA:16573]
Step 3 of 3: phosphoserine phosphatase (EC 3.1.3.3). Genes: serB (HU722_0003435, A0A8H9YNG4)
  O-phospho-D-serine + H2O = D-serine + phosphate [RHEA:24873]
  O-phospho-L-serine + H2O = L-serine + phosphate [RHEA:21208]
